# Quorum sensing - Brevibacterium spongiae
KEGG pathway bspo02024
Organism: Brevibacterium spongiae (Prokaryotes > Bacteria > Actinomycetota > Brevibacterium)
The steps and any description are KEGG's general ones. This genome's genes are matched to them by orthology.
Class: Cellular Processes > Cellular community - prokaryotes

[Genes]
- trpE (L1F31_10040): anthranilate synthase component I [K01657; EC 4.1.3.27]
- L1F31_10980: 3-deoxy-7-phosphoheptulonate synthase class II [K01626; EC 2.5.1.54]
- L1F31_02855: ABC transporter substrate-binding protein [K02055]
- L1F31_02850: ABC transporter permease subunit [K02053]
- L1F31_02845: ABC transporter permease [K02054]
- L1F31_11060: ABC transporter substrate-binding protein [K01999]
- L1F31_11065: branched-chain amino acid ABC transporter permease [K01997]
- L1F31_11070: branched-chain amino acid ABC transporter permease [K01998]
- L1F31_11075: ABC transporter ATP-binding protein [K01995]
- L1F31_11080: ABC transporter ATP-binding protein [K01996]
- L1F31_06660: AMP-binding protein [K01897; EC 6.2.1.3]
- L1F31_10465: AMP-dependent synthetase/ligase [K01897; EC 6.2.1.3]
- L1F31_05010: Crp/Fnr family transcriptional regulator [K10914]
- ribD (L1F31_16545): bifunctional diaminohydroxyphosphoribosylaminopyrimidine deaminase/5-amino-6-(5-phosphoribosylamino)uracil reductase RibD [K11752; EC 3.5.4.26, 1.1.1.193]
- L1F31_09625: DMT family transporter [K09936]
- L1F31_01100: ABC transporter ATP-binding protein [K10823]
- L1F31_16760: ABC transporter ATP-binding protein [K10823]
- L1F31_01080: ABC transporter substrate-binding protein [K02035]
- L1F31_04710: TIGR04028 family ABC transporter substrate-binding protein [K02035]
- L1F31_06300: ABC transporter substrate-binding protein [K02035]
- L1F31_06615: ABC transporter substrate-binding protein [K02035]
- L1F31_14255: ABC transporter substrate-binding protein [K02035]
- L1F31_15660: ABC transporter substrate-binding protein [K02035]
- L1F31_16775: ABC transporter substrate-binding protein [K02035]
- L1F31_16875: ABC transporter substrate-binding protein [K02035]
- L1F31_18130: ABC transporter substrate-binding protein [K02035]
- L1F31_01085: ABC transporter permease [K02033]
- L1F31_04705: ABC transporter permease [K02033]
- L1F31_06305: ABC transporter permease [K02033]
- L1F31_06610: ABC transporter permease [K02033]
- L1F31_14250: ABC transporter permease [K02033]
- L1F31_15655: ABC transporter permease [K02033]
- L1F31_16770: ABC transporter permease [K02033]
- L1F31_16870: ABC transporter permease [K02033]
- L1F31_18110: ABC transporter permease [K02033]
- L1F31_01090: ABC transporter permease [K02034]
- L1F31_04700: ABC transporter permease [K02034]
- L1F31_06310: ABC transporter permease [K02034]
- L1F31_06605: ABC transporter permease [K02034]
- L1F31_14245: ABC transporter permease [K02034]
- L1F31_15650: ABC transporter permease [K02034]
- L1F31_16765: ABC transporter permease [K02034]
- L1F31_16865: ABC transporter permease [K02034]
- L1F31_18115: ABC transporter permease [K02034]
- L1F31_04695: ABC transporter ATP-binding protein [K02031]
- L1F31_06315: ABC transporter ATP-binding protein [K02031]
- L1F31_06600: ABC transporter ATP-binding protein [K02031]
- L1F31_07975: ABC transporter ATP-binding protein [K02031]
- L1F31_14240: ABC transporter ATP-binding protein [K02031]
- L1F31_16860: ABC transporter ATP-binding protein [K02031]
- L1F31_18120: ABC transporter ATP-binding protein [K02031]
- L1F31_06595: ATP-binding cassette domain-containing protein [K02032]
- L1F31_18125: ATP-binding cassette domain-containing protein [K02032]
- L1F31_04735: YidC/Oxa1 family membrane protein insertase [K03217]
- yidC (L1F31_18570): membrane protein insertase YidC [K03217]
- secE (L1F31_05825): preprotein translocase subunit SecE [K03073]
- secG (L1F31_09880): preprotein translocase subunit SecG [K03075]
- secY (L1F31_06070): preprotein translocase subunit SecY [K03076]
- secA (L1F31_07270): preprotein translocase subunit SecA [K03070; EC 7.4.2.8]
- secA2 (L1F31_09480): accessory Sec system translocase SecA2 [K03070; EC 7.4.2.8]
- ftsY (L1F31_12195): signal recognition particle-docking protein FtsY [K03110]
- ffh (L1F31_12185): signal recognition particle protein [K03106; EC 3.6.5.4]
